One subsystem of 1206721.4 (emmamglass/ProbioticsAndWomensHealth), a genome-scale metabolic model of Nocardia asiatica NBRC 100129: 5 reactions and 11 genes.
The model file names no subsystems; reactions are grouped by the subsystem or pathway that their identifiers have in BiGG, VMH, KEGG or MetaCyc, so a group may be only a fragment of its pathway.
Identifiers like nah:F5544_21850 are KEGG genes, often of other species, which seem to stand in for this genome's matching genes.

1. 5-phosphoribulose kinase, EC 2.7.1.19
   ATP + D-Ribulose5-phosphate <-> ADP + H+ + D-Ribulose 1,5-bisphosphate  (cytosol)
   Genes: nah:F5544_21850

2. 3-phospho-D-glycerate carboxy-lyase (dimerizing), EC 4.1.1.39
   H2O + CO2 + D-Ribulose 1,5-bisphosphate <-> 2 H+ + 2 3-Phosphoglycerate  (cytosol)
   Genes: nah:F5544_21835 or nah:F5544_21830

3. Transketolase, Putative, EC 2.2.1.1
   D-fructose-6-phosphate + Glyceraldehyde3-phosphate <-> D-Xylulose5-phosphate + D-Erythrose4-phosphate  (cytosol)
   Genes: rfa:A3L23_04943 or nfr:ERS450000_00483 or apv:Apar_0129

4. Sedoheptulose 1,7-Bisphosphate D-Glyceraldehyde-3-Phosphate-Lyase, EC 4.1.2.-, 4.1.2.13
   Glycerone-phosphate + D-Erythrose4-phosphate <-> Sedoheptulose 1,7-bisphosphate  (cytosol)
   Genes: noz:DMB37_18165 or ncy:NOCYR_5230 or ntr:B0W44_17145

5. D-fructose-6-phosphate D-erythrose-4-phosphate-lyase (adding phosphate, acetyl-phosphate-forming), EC 4.1.2.22
   6-O-phosphonato-beta-D-fructofuranose + Phosphate -> Acetylphosphate + H2O + D-Erythrose4-phosphate  (cytosol)
   Genes: nfa:NFA_13300 or nbr:O3I_008795

Subsystem: Carbon fixation in photosynthetic organisms